MapMan bin: Solute transport > carrier-mediated transport > IT superfamily > DASS family > di-/tricarboxylate transporter (TDT)
Species: Ananas comosus
Database: MapMan bin assignment (PLAZA 5.0)
Identifier: 24.2.7.1.1
Parent bin: Solute transport > carrier-mediated transport > IT superfamily > DASS family

Genes assigned to this bin (1):
- LOC109706698 (tonoplast dicarboxylate transporter)
